CRISPR-Cas system in Desulfosporosinus orientis DSM 765

Genome GCF_000235605.1 (Clostridia); 6 of 46 orthologous groups present.

- Cas3, CRISPR-Cas type I system-associated endonuclease/helicase Cas3 (COG1203): DESOR_RS08835 (WP_014184257.1, 815 aa)
- Cas2, CRISPR/Cas system-associated endoribonuclease Cas2 (COG1343): DESOR_RS08865 (WP_014184263.1, 96 aa)
- Cas4, CRISPR/Cas system-associated exonuclease Cas4, RecB family (COG1468): DESOR_RS08855 (WP_014184261.1, 223 aa)
- Cas1, CRISPR-Cas system-associated integrase Cas1 (COG1518): DESOR_RS08860 (WP_014184262.1, 343 aa)
- Cas7, CRISPR-Cas system type I effector complex subunit Cas7,  RAMP superfamily (COG3649): DESOR_RS08850 (WP_014184260.1, 284 aa)
- Cas8c, CRISPR-Cas system type I-C effector complex large subunit Cas8c (COG5941): DESOR_RS08845 (WP_014184259.1, 709 aa)
Not found in this genome: Csm5 (COG1332), Cmr4 (COG1336), Csm3 (COG1337), Cas10 (COG1353), Cmr1 (COG1367), Csm2 (COG1421), Csx1 (COG1517), Csm4 (COG1567), Cas6 (COG1583), Cmr6 (COG1604), Cas5 (COG1688), Cmr3 (COG1769), Cas7 (COG1857), Cas3 (COG2254), Cmr5 (COG3337), Csa3 (COG3415), Cas9 (COG3513), Csm6 (COG4006), Cas4 (COG4343), Cas6a (COG5551), Cas10d (COG5930), Cas12a (COG5931), Cas3f (COG5932), Cas5f (COG5933), Cas6e (COG5934), Cas6f (COG5935), Cas7f (COG5936), Cas8a4 (COG5937), Cas8b1 (COG5938), Cas8b2 (COG5939), Cas8b3 (COG5940), Cas8e (COG5942), Cas8f (COG5943), Cas8g1 (COG5944), Csb1gr7 (COG5945), Csb5gr5 (COG5946), Csc1gr5 (COG5947), Csc2gr7 (COG5948), Cse2gr11 (COG5949), Csx10gr5 (COG5950)
